Organism: Mus musculus (translated from human by orthology)

Regulation collected from pathway and interaction resources:
Ar (Androgen receptor) regulates transcription of [this gene product] [HTRIdb; PMID 20610535]
E2f4 (Transcription factor E2F4) regulates transcription of [this gene product] [HTRIdb; PMID 17531812]
Hif1a (Hypoxia-inducible factor 1-alpha) regulates transcription of [this gene product] [HTRIdb; PMID 19828020]
Binding partners, no direction known: Atxn1 [HPRD, SPIKE; PMID 16713569]; Ldoc1 [HPRD, SPIKE; PMID 16189514]

Target: Fam193b
Identifier: A0A286YE27